MapMan bin: Cell wall organisation > pectin > modification and degradation > pectin-dependent cell adhesion > fucosyl transferase (ESMD)
Species: Physcomitrium patens
Database: MapMan bin assignment (MapMan store resource 542)
Identifier: 21.3.5.5.3
Parent bin: Cell wall organisation > pectin > modification and degradation > pectin-dependent cell adhesion

Genes assigned to this bin (4):
pp3c20_18400v3.1, pp3c20_18402v3.1, pp3c23_8630v3.1, pp3c8_8080v3.1
